A KEGG organism pathway
Organism: Corynebacterium deserti (Prokaryotes > Bacteria > Actinomycetota > Corynebacterium)
Derived from the reference map by orthology, which does not show that the pathway is active here.

[Reaction sequence 1]
(1) 5-(2-Hydroxyethyl)-4-methylthiazole => 4-Methyl-5-(2-phosphooxyethyl)thiazole. ATP + 5-(2-Hydroxyethyl)-4-methylthiazole <=> ADP + 4-Methyl-5-(2-phosphooxyethyl)thiazole (R04448, EC 2.7.1.50). Catalysed by hydroxyethylthiazole kinase: thiM (CDES_07060).
(2) New starting compound: 4-Amino-5-hydroxymethyl-2-methylpyrimidine => 4-Amino-2-methyl-5-(phosphooxymethyl)pyrimidine. ATP + 4-Amino-5-hydroxymethyl-2-methylpyrimidine <=> ADP + 4-Amino-2-methyl-5-(phosphooxymethyl)pyrimidine (R03471, EC 2.7.1.49). Catalysed by hydroxymethylpyrimidine kinase / phosphomethylpyrimidine kinase / thiamine-phosphate diphosphorylase: thiED (CDES_07055).
(3) 4-Amino-2-methyl-5-(phosphooxymethyl)pyrimidine => 4-Amino-5-hydroxymethyl-2-methylpyrimidine diphosphate. ATP + 4-Amino-2-methyl-5-(phosphooxymethyl)pyrimidine <=> ADP + 4-Amino-5-hydroxymethyl-2-methylpyrimidine diphosphate (R04509, EC 2.7.4.7). Catalysed by hydroxymethylpyrimidine kinase / phosphomethylpyrimidine kinase / thiamine-phosphate diphosphorylase: thiED.
(4) 4-Amino-5-hydroxymethyl-2-methylpyrimidine diphosphate + 4-Methyl-5-(2-phosphooxyethyl)thiazole => Thiamin monophosphate. 4-Amino-5-hydroxymethyl-2-methylpyrimidine diphosphate + 4-Methyl-5-(2-phosphooxyethyl)thiazole <=> Diphosphate + Thiamin monophosphate (R03223, EC 2.5.1.3). Catalysed by thiamine-phosphate pyrophosphorylase: thiE (CDES_09170); hydroxymethylpyrimidine kinase / phosphomethylpyrimidine kinase / thiamine-phosphate diphosphorylase: thiED.

[Further reactions]
  1-Deoxy-D-xylulose 5-phosphate + Iminoglycine + Thiocarboxy-[sulfur-carrier protein] => 2-[(2R,5Z)-2-Carboxy-4-methylthiazol-5(2H)-ylidene]ethyl phosphate. 1-Deoxy-D-xylulose 5-phosphate + Iminoglycine + Thiocarboxy-[sulfur-carrier protein] <=> 2-[(2R,5Z)-2-Carboxy-4-methylthiazol-5(2H)-ylidene]ethyl phosphate + Sulfur-carrier protein + 2 H2O (R10247, EC 2.8.1.10). Catalysed by thiazole synthase: thiG (CDES_09185).
  4-Amino-5-hydroxymethyl-2-methylpyrimidine diphosphate + 2-(2-Carboxy-4-methylthiazol-5-yl)ethyl phosphate => Thiamin monophosphate. 4-Amino-5-hydroxymethyl-2-methylpyrimidine diphosphate + 2-(2-Carboxy-4-methylthiazol-5-yl)ethyl phosphate <=> Thiamin monophosphate + Diphosphate + CO2 (R10712, EC 2.5.1.3). Catalysed by thiamine-phosphate pyrophosphorylase: thiE; hydroxymethylpyrimidine kinase / phosphomethylpyrimidine kinase / thiamine-phosphate diphosphorylase: thiED.
  Thiamin monophosphate => Thiamin diphosphate. ATP + Thiamin monophosphate <=> ADP + Thiamin diphosphate (R00617, EC 2.7.4.16). Catalysed by thiamine-monophosphate kinase: thiL (CDES_06460).
  Glycine => Iminoglycine. Glycine + Oxygen <=> Iminoglycine + Hydrogen peroxide (R07463, EC 1.4.3.19). Catalysed by glycine oxidase: CDES_09175.
  Thiamin monophosphate => Thiamine. Thiamin monophosphate + H2O <=> Thiamine + Orthophosphate (R02135, EC 3.1.3.1, 3.1.3.100). Catalysed by alkaline phosphatase: CDES_11175; ribosome biogenesis GTPase / thiamine phosphate phosphatase: CDES_03855.
  Thiamin diphosphate => Thiamin monophosphate. Thiamin diphosphate + H2O <=> Thiamin monophosphate + Orthophosphate (R00615, EC 3.6.1.-). Catalysed by ribosome biogenesis GTPase / thiamine phosphate phosphatase: CDES_03855.
  Thiamin diphosphate => Thiamin triphosphate. Thiamin diphosphate + ADP <=> Thiamin triphosphate + AMP (R11319, EC 2.7.4.3). Catalysed by adenylate kinase: adk (CDES_02905).
  D-Glyceraldehyde 3-phosphate + Pyruvate => 1-Deoxy-D-xylulose 5-phosphate. Pyruvate + D-Glyceraldehyde 3-phosphate <=> 1-Deoxy-D-xylulose 5-phosphate + CO2 (R05636, EC 2.2.1.7). Catalysed by 1-deoxy-D-xylulose-5-phosphate synthase: dxs (CDES_08495).
  [Enzyme]-cysteine + L-Cysteine => [Enzyme]-S-sulfanylcysteine. [Enzyme]-cysteine + L-Cysteine <=> [Enzyme]-S-sulfanylcysteine + L-Alanine (R07460, EC 2.8.1.7). Catalysed by cysteine desulfurase: iscS (CDES_05150), CDES_05985.

The pathway described above: Thiamine metabolism - Corynebacterium deserti
KEGG pathway cdx00730
Class: Metabolism > Metabolism of cofactors and vitamins

[Modules complete in this genome]
  Thiamine salvage pathway, HMP/HET => TMP (M00899)
